Wybutosine-tRNA(Phe) biosynthesis in Leishmania tarentolae

Class: tRNA modification. Proteins placed by automatic annotation (unreviewed entries).

Member: tRNA 4-demethylwyosine synthase (AdoMet-dependent) (EC 4.1.3.44). Genes: LtaPh_0507700 (A0A640K820)
  N(1)-methylguanosine(37) in tRNA(Phe) + pyruvate + S-adenosyl-L-methionine = 4-demethylwyosine(37) in tRNA(Phe) + 5'-deoxyadenosine + L-methionine + CO2 + H2O [RHEA:36347]
Member: tRNA(Phe) {7-[3-amino-3-(methoxycarbonyl)propyl]wyosine(37)-N}-methoxycarbonyltransferase (EC 2.3.1.231); tRNA(Phe) [7-(3-amino-3-carboxypropyl)wyosine(37)-O]-methyltransferase (EC 2.1.1.290). Genes: LtaPh_3529600 (A0A640KTG2)
  7-[(3S)-(3-amino-3-methoxycarbonyl)propyl]wyosine(37) in tRNA(Phe) + S-adenosyl-L-methionine + CO2 = wybutosine(37) in tRNA(Phe) + S-adenosyl-L-homocysteine + 2 H(+) [RHEA:37119]
  7-[(3S)-3-amino-3-carboxypropyl]wyosine(37) in tRNA(Phe) + S-adenosyl-L-methionine = 7-[(3S)-(3-amino-3-methoxycarbonyl)propyl]wyosine(37) in tRNA(Phe) + S-adenosyl-L-homocysteine [RHEA:36903]
